Organism: Lactuca sativa
Source: MapMan bin assignment (PLAZA 5.0)

Genes assigned to this bin (1):
- Lsat_1_v5_gn_7_19080

MapMan bin: Cell cycle organisation > mitosis and meiosis > sister chromatid separation > cohesin establishment > cohesin cofactor (WAPL)
Identifier: 13.3.4.3.1
Parent bin: Cell cycle organisation > mitosis and meiosis > sister chromatid separation > cohesin establishment
